A KEGG organism pathway
Organism: Micromonospora sagamiensis (Prokaryotes > Bacteria > Actinomycetota > Micromonospora)
Projected from a reference pathway through KEGG orthologs, so not all of it need apply to this organism.

[Reaction sequence 1]
1. D-Fructose 6-phosphate => D-Glucosamine 6-phosphate. L-Glutamine + D-Fructose 6-phosphate <=> L-Glutamate + D-Glucosamine 6-phosphate (R00768, EC 2.6.1.16). Catalysed by glutamine---fructose-6-phosphate transaminase (isomerizing): GCM10017556_15030, glmS (GCM10017556_17100).
2. D-Glucosamine 6-phosphate <=> alpha-D-Glucosamine 1-phosphate. alpha-D-Glucosamine 1-phosphate <=> D-Glucosamine 6-phosphate (R02060, EC 5.4.2.10). Catalysed by phosphoglucosamine mutase: glmM (GCM10017556_17120).
3. alpha-D-Glucosamine 1-phosphate => N-Acetyl-alpha-D-glucosamine 1-phosphate. Acetyl-CoA + alpha-D-Glucosamine 1-phosphate <=> CoA + N-Acetyl-alpha-D-glucosamine 1-phosphate (R05332, EC 2.3.1.157). Catalysed by bifunctional UDP-N-acetylglucosamine pyrophosphorylase / glucosamine-1-phosphate N-acetyltransferase: glmU (GCM10017556_32980).
4. N-Acetyl-alpha-D-glucosamine 1-phosphate => UDP-N-acetyl-alpha-D-glucosamine. UTP + N-Acetyl-alpha-D-glucosamine 1-phosphate <=> Diphosphate + UDP-N-acetyl-alpha-D-glucosamine (R00416, EC 2.7.7.23). Catalysed by bifunctional UDP-N-acetylglucosamine pyrophosphorylase / glucosamine-1-phosphate N-acetyltransferase: glmU.
5. UDP-N-acetyl-alpha-D-glucosamine => UDP-N-acetyl-3-(1-carboxyvinyl)-D-glucosamine. Phosphoenolpyruvate + UDP-N-acetyl-alpha-D-glucosamine <=> UDP-N-acetyl-3-(1-carboxyvinyl)-D-glucosamine + Orthophosphate (R00660, EC 2.5.1.7). Catalysed by UDP-N-acetylglucosamine 1-carboxyvinyltransferase: murA (GCM10017556_08050), murA (GCM10017556_13720).
6. UDP-N-acetyl-3-(1-carboxyvinyl)-D-glucosamine => UDP-N-acetylmuramate. UDP-N-acetylmuramate + NAD+ <=> UDP-N-acetyl-3-(1-carboxyvinyl)-D-glucosamine + NADH + H+ (R03191, EC 1.3.1.98). Catalysed by UDP-N-acetylmuramate dehydrogenase: murB (GCM10017556_19360). Alternatively: UDP-N-acetylmuramate + NADP+ <=> UDP-N-acetyl-3-(1-carboxyvinyl)-D-glucosamine + NADPH + H+ (R03192, EC 1.3.1.98). Catalysed by UDP-N-acetylmuramate dehydrogenase: murB.

[Reaction sequence 2]
1. alpha-D-Glucose => alpha-D-Glucose 6-phosphate. ATP + alpha-D-Glucose <=> ADP + alpha-D-Glucose 6-phosphate (R01786, EC 2.7.1.2). Catalysed by glucokinase: GCM10017556_07670, GCM10017556_20380. Alternatively: Polyphosphate + alpha-D-Glucose <=> Polyphosphate + alpha-D-Glucose 6-phosphate (R02189, EC 2.7.1.63). Catalysed by polyphosphate glucokinase: GCM10017556_18740.
2. alpha-D-Glucose 6-phosphate <=> D-Glucose 1-phosphate. D-Glucose 1-phosphate <=> alpha-D-Glucose 6-phosphate (R00959, EC 5.4.2.2). Catalysed by phosphoglucomutase: GCM10017556_43850.
3. D-Glucose 1-phosphate <=> UDP-glucose. UTP + D-Glucose 1-phosphate <=> Diphosphate + UDP-glucose (R00289, EC 2.7.7.9). Catalysed by UTP--glucose-1-phosphate uridylyltransferase: GCM10017556_32570.

[Reaction sequence 3]
1. D-Fructose 6-phosphate <=> D-Mannose 6-phosphate. D-Mannose 6-phosphate <=> D-Fructose 6-phosphate (R00772, EC 5.3.1.8). Catalysed by mannose-6-phosphate isomerase: manA (GCM10017556_35520).
2. D-Mannose 6-phosphate <=> D-Mannose 1-phosphate (R01818, EC 5.4.2.8). Catalysed by phosphomannomutase: GCM10017556_33540, manB (GCM10017556_35480).
3. D-Mannose 1-phosphate <=> GDP-mannose. GTP + D-Mannose 1-phosphate <=> Diphosphate + GDP-mannose (R00885, EC 2.7.7.13). Catalysed by mannose-1-phosphate guanylyltransferase: GCM10017556_35160.

[Reaction sequence 4]
1. alpha-D-Galactose => alpha-D-Galactose 1-phosphate. ATP + alpha-D-Galactose <=> ADP + alpha-D-Galactose 1-phosphate (R01092, EC 2.7.1.6). Catalysed by galactokinase: galK (GCM10017556_33050).
2. alpha-D-Galactose 1-phosphate <=> UDP-alpha-D-galactose. UDP-glucose + alpha-D-Galactose 1-phosphate <=> D-Glucose 1-phosphate + UDP-alpha-D-galactose (R00955, EC 2.7.7.12). Catalysed by UDPglucose--hexose-1-phosphate uridylyltransferase: galT (GCM10017556_16420).

[Reaction sequence 5 (genes listed for only part of it)]
1. 1,6-Anhydro-N-acetyl-beta-muramate => N-Acetylmuramic acid 6-phosphate. ATP + 1,6-Anhydro-N-acetyl-beta-muramate + H2O <=> ADP + N-Acetylmuramic acid 6-phosphate (R12755, EC 2.7.1.170). Catalysed by anhydro-N-acetylmuramic acid kinase: anmK (GCM10017556_41530).
2. N-Acetylmuramic acid 6-phosphate => N-Acetylmuramate. Reaction R11785. No gene is listed for this step.
3. N-Acetylmuramate => N-Acetylmuramic acid alpha-1-phosphate. Reaction R11024. No gene is listed for this step.
4. N-Acetylmuramic acid alpha-1-phosphate => UDP-N-acetylmuramate. N-Acetylmuramic acid alpha-1-phosphate + UTP <=> UDP-N-acetylmuramate + Diphosphate (R11025, EC 2.7.7.99). Catalysed by N-acetyl-alpha-D-muramate 1-phosphate uridylyltransferase: GCM10017556_07840.

[Further reactions]
- UDP-glucose => UDP-glucuronate. UDP-glucose + H2O + 2 NAD+ <=> UDP-glucuronate + 2 NADH + 2 H+ (R00286, EC 1.1.1.22). Catalysed by UDPglucose 6-dehydrogenase: GCM10017556_34960.
- UDP-glucose <=> UDP-alpha-D-galactose (R00291, EC 5.1.3.2). Catalysed by UDP-glucose 4-epimerase: GCM10017556_19140, GCM10017556_33060, GCM10017556_44500.
- UDP-N-acetyl-alpha-D-glucosamine <=> UDP-N-acetyl-D-mannosamine (R00420, EC 5.1.3.14). Catalysed by UDP-N-acetylglucosamine 2-epimerase (non-hydrolysing): GCM10017556_43570.
- Chitin => N-Acetyl-D-glucosamine. Chitin + H2O <=> N-Acetyl-D-glucosamine + Chitin (R01206, EC 3.2.1.14). Catalysed by chitinase: GCM10017556_07460, GCM10017556_14450, GCM10017556_16830, GCM10017556_49600.
- N-Acetyl-D-mannosamine 6-phosphate <=> N-Acetyl-D-glucosamine 6-phosphate. N-Acetyl-D-glucosamine 6-phosphate <=> N-Acetyl-D-mannosamine 6-phosphate (R02087, EC 5.1.3.9). Catalysed by N-acylglucosamine-6-phosphate 2-epimerase: nanE (GCM10017556_53510).
- N-Acetyl-D-glucosamine 6-phosphate => D-Glucosamine 6-phosphate. N-Acetyl-D-glucosamine 6-phosphate + H2O <=> D-Glucosamine 6-phosphate + Acetate (R02059, EC 3.5.1.25). Catalysed by N-acetylglucosamine-6-phosphate deacetylase: nagA (GCM10017556_20390).
- Chitin => Chitobiose. Chitin + H2O <=> Chitobiose + Chitin (R02334, EC 3.2.1.14). Catalysed by chitinase: GCM10017556_07460, GCM10017556_14450, GCM10017556_16830, GCM10017556_49600.
- Chitobiose => N-Acetyl-D-glucosamine. Chitobiose + H2O <=> 2 N-Acetyl-D-glucosamine (R00022, EC 3.2.1.52). Catalysed by beta-N-acetylhexosaminidase: GCM10017556_02590, GCM10017556_09490, GCM10017556_38220, GCM10017556_45790; hexosaminidase: GCM10017556_10670.
- N-Acetylmuramic acid 6-phosphate <=> N-Acetyl-D-glucosamine 6-phosphate. (R)-Lactate + N-Acetyl-D-glucosamine 6-phosphate <=> N-Acetylmuramic acid 6-phosphate + H2O (R08555, EC 4.2.1.126). Catalysed by N-acetylmuramic acid 6-phosphate etherase: murQ (GCM10017556_13010).
- alpha-D-Glucose 6-phosphate <=> beta-D-Fructose 6-phosphate (R02740, EC 5.3.1.9). Catalysed by glucose-6-phosphate isomerase: pgi (GCM10017556_05470); glucose-6-phosphate isomerase, archaeal: pgiA (GCM10017556_04460).
- alpha-D-Glucose 6-phosphate <=> D-Fructose 6-phosphate (R13199, EC 5.3.1.9). Catalysed by glucose-6-phosphate isomerase: pgi; glucose-6-phosphate isomerase, archaeal: pgiA.
- D-Glucose 1-phosphate <=> ADP-glucose. ATP + D-Glucose 1-phosphate <=> Diphosphate + ADP-glucose (R00948, EC 2.7.7.27). Catalysed by glucose-1-phosphate adenylyltransferase: glgC (GCM10017556_43840).
- 1,4-beta-D-Xylan => D-Xylose. D-Xylose + 1,4-beta-D-Xylan <=> 1,4-beta-D-Xylan + H2O (R01433, EC 3.2.1.37). Catalysed by xylan 1,4-beta-xylosidase: xynB2 (GCM10017556_04110), GCM10017556_53140.
- Arabinan => L-Arabinose. Arabinan + H2O <=> Arabinan + L-Arabinose (R01762, EC 3.2.1.55). Catalysed by alpha-L-arabinofuranosidase: GCM10017556_18820.
- D-Fructose => D-Fructose 6-phosphate. ATP + D-Fructose <=> ADP + D-Fructose 6-phosphate (R00760, EC 2.7.1.4). Catalysed by fructokinase: GCM10017556_04770.

This pathway is Amino sugar and nucleotide sugar metabolism - Micromonospora sagamiensis.
KEGG pathway msag00520
Class: Metabolism > Glycan biosynthesis and metabolism

[Modules complete in this genome]
- UDP-Glc biosynthesis, Glc => UDP-Glc (M00549)
- UDP-Gal biosynthesis, Gal => UDP-Gal (M00554)
- UDP-GlcNAc biosynthesis, prokaryotes, Fru-6P => UDP-GlcNAc (M00909)
- UDP-MurNAc biosynthesis, Fru-6P => UDP-MurNAc (M00995)
- GDP-Man biosynthesis, Fru-6P => GDP-Man (M01000)
